One subsystem of AGORA2 Anaerotruncus colihominis ERR2221105, a genome-scale metabolic model of Anaerotruncus colihominis ERR2221105, version 2.01: 159 reactions and 21 genes (part 2 of 2).

reaction | equation | compartment | EC | gene rule | PMID
anteisoheptadecanoyl-Phosphatidylglycerophosphate phosphohydrolase | H2O + Phosphatidylglycerophosphate (14-methyl-hexadecanoyl, anteiso-C17) => Phosphatidylglycerol (14-methyl-hexadecanoyl, anteiso-C17) + phosphate | cytosol | 3.1.3.27 | ERR2221105.contigs.RAST.CDS.333 | -
anteisoheptadecanoyl-CDPdiacylglycerol-serine O-phosphatidyltransferase | CDP-1,2-dianteisoheptadecanoylglycerol (14-methyl-hexadecanoyl, anteiso-C17) + L-serine => CMP + H+ + Phosphatidylserine (14-methyl-hexadecanoyl, anteiso-C17) | cytosol | 2.7.8.8 | - | -
anteisoheptadecanoyl-phosphatidylserine decarboxylase | H+ + Phosphatidylserine (14-methyl-hexadecanoyl, anteiso-C17) => CO2 + Phosphatidylethanolamine (14-methyl-hexadecanoyl, anteiso-C17) | cytosol | 4.1.1.65 | - | -
isotetradecanoyl-glycerol-3-phosphate O-acyltransferase | Glycerol 3-phosphate + H+ + fa1coa,Iso-C14:0 CoA Isotetradecanoyl-CoA => 1-isotetradecanoyl-sn-glycerol 3-phosphate (12-methyl-tridecanoyl, iso-C14) + CoA | cytosol | 2.3.1.15 | (ERR2221105.contigs.RAST.CDS.886 or ERR2221105.contigs.RAST.CDS.70) and ERR2221105.contigs.RAST.CDS.2012 | -
isotetradecanoyl-1-acylglycerol-3-phosphate O-acyltransferase | 1-isotetradecanoyl-sn-glycerol 3-phosphate (12-methyl-tridecanoyl, iso-C14) + fa1coa,Iso-C14:0 CoA Isotetradecanoyl-CoA => CoA + H+ + 1,2-diisotetradecanoyl-sn-glycerol 3-phosphate (12-methyl-tridecanoyl, iso-C14) | cytosol | 2.3.1.51 | ERR2221105.contigs.RAST.CDS.3950 | -
isotetradecanoyl-phosphatidate cytidylyltransferase | CTP + H+ + 1,2-diisotetradecanoyl-sn-glycerol 3-phosphate (12-methyl-tridecanoyl, iso-C14) => CDP-1,2-diisotetradecanoylglycerol (12-methyl-tridecanoyl, iso-C14) + Diphosphate | cytosol | 2.7.7.41 | ERR2221105.contigs.RAST.CDS.1888 | -
isotetradecanoyl-CDPdiacylglycerolsn-glycerol-3-phosphate 3-phosphatidyltransferase | CDP-1,2-diisotetradecanoylglycerol (12-methyl-tridecanoyl, iso-C14) + Glycerol 3-phosphate => CMP + H+ + Phosphatidylglycerophosphate (12-methyltridecanoyl, iso-C14) | cytosol | 2.7.8.5 | ERR2221105.contigs.RAST.CDS.893 or ERR2221105.contigs.RAST.CDS.2095 | -
isotetradecanoyl-Phosphatidylglycerophosphate phosphohydrolase | H2O + Phosphatidylglycerophosphate (12-methyltridecanoyl, iso-C14) => Phosphatidylglycerol (12-methyltridecanoyl, iso-C14) + phosphate | cytosol | 3.1.3.27 | ERR2221105.contigs.RAST.CDS.333 | -
isopentadecanoyl-glycerol-3-phosphate O-acyltransferase | Glycerol 3-phosphate + H+ + fa3coa,Iso-C15:0 CoA Isopentadecanoyl-CoA => 1-isopentadecanoyl-sn-glycerol 3-phosphate (13-methyl-tetradecanoyl, iso-C15) + CoA | cytosol | 2.3.1.15 | (ERR2221105.contigs.RAST.CDS.886 or ERR2221105.contigs.RAST.CDS.70) and ERR2221105.contigs.RAST.CDS.2012 | -
isopentadecanoyl-1-acylglycerol-3-phosphate O-acyltransferase | 1-isopentadecanoyl-sn-glycerol 3-phosphate (13-methyl-tetradecanoyl, iso-C15) + fa3coa,Iso-C15:0 CoA Isopentadecanoyl-CoA => CoA + H+ + 1,2-diisopentadecanoyl-sn-glycerol 3-phosphate (13-methyl-tetradecanoyl, iso-C15) | cytosol | 2.3.1.51 | ERR2221105.contigs.RAST.CDS.3950 | -
isopentadecanoyl-phosphatidate cytidylyltransferase | CTP + H+ + 1,2-diisopentadecanoyl-sn-glycerol 3-phosphate (13-methyl-tetradecanoyl, iso-C15) => CDP-1,2-diisopentadecanoylglycerol (13-methyl-tetradecanoyl, iso-C15) + Diphosphate | cytosol | 2.7.7.41 | ERR2221105.contigs.RAST.CDS.1888 | -
isopentadecanoyl-CDPdiacylglycerolsn-glycerol-3-phosphate 3-phosphatidyltransferase | CDP-1,2-diisopentadecanoylglycerol (13-methyl-tetradecanoyl, iso-C15) + Glycerol 3-phosphate => CMP + H+ + Phosphatidylglycerophosphate (13-methyltetradecanoyl, iso-C15) | cytosol | 2.7.8.5 | ERR2221105.contigs.RAST.CDS.2095 or ERR2221105.contigs.RAST.CDS.893 | -
isopentadecanoyl-Phosphatidylglycerophosphate phosphohydrolase | H2O + Phosphatidylglycerophosphate (13-methyltetradecanoyl, iso-C15) => Phosphatidylglycerol (13-methyltetradecanoyl, iso-C15) + phosphate | cytosol | 3.1.3.27 | ERR2221105.contigs.RAST.CDS.333 | -
isohexadecanoyl-glycerol-3-phosphate O-acyltransferase | Glycerol 3-phosphate + H+ + fa6coa,Iso-C16:0 CoA Isohexadecanoyl-CoA => 1-isohexadecanoyl-sn-glycerol 3-phosphate (14-methyl-pentadecanoyl, iso-C16) + CoA | cytosol | 2.3.1.15 | ERR2221105.contigs.RAST.CDS.2012 and (ERR2221105.contigs.RAST.CDS.70 or ERR2221105.contigs.RAST.CDS.886) | -
isohexadecanoyl-1-acylglycerol-3-phosphate O-acyltransferase | 1-isohexadecanoyl-sn-glycerol 3-phosphate (14-methyl-pentadecanoyl, iso-C16) + fa6coa,Iso-C16:0 CoA Isohexadecanoyl-CoA => CoA + H+ + 1,2-diisohexadecanoyl-sn-glycerol 3-phosphate (14-methyl-pentadecanoyl, iso-C16) | cytosol | 2.3.1.51 | ERR2221105.contigs.RAST.CDS.3950 | -
isohexadecanoyl-phosphatidate cytidylyltransferase | CTP + H+ + 1,2-diisohexadecanoyl-sn-glycerol 3-phosphate (14-methyl-pentadecanoyl, iso-C16) => CDP-1,2-diisohexadecanoylglycerol (14-methyl-pentadecanoyl, iso-C16) + Diphosphate | cytosol | 2.7.7.41 | ERR2221105.contigs.RAST.CDS.1888 | -
isohexadecanoyl-CDPdiacylglycerolsn-glycerol-3-phosphate 3-phosphatidyltransferase | CDP-1,2-diisohexadecanoylglycerol (14-methyl-pentadecanoyl, iso-C16) + Glycerol 3-phosphate => CMP + H+ + Phosphatidylglycerophosphate (14-methylpentadecanoyl, iso-C16) | cytosol | 2.7.8.5 | ERR2221105.contigs.RAST.CDS.2095 or ERR2221105.contigs.RAST.CDS.893 | -
isohexadecanoyl-Phosphatidylglycerophosphate phosphohydrolase | H2O + Phosphatidylglycerophosphate (14-methylpentadecanoyl, iso-C16) => Phosphatidylglycerol (14-methylpentadecanoyl, iso-C16) + phosphate | cytosol | 3.1.3.27 | ERR2221105.contigs.RAST.CDS.333 | -
isoheptadecanoyl-glycerol-3-phosphate O-acyltransferase | Glycerol 3-phosphate + fa11coa, Iso-C17:0 CoA Isoheptadecanoyl-CoA => 1-isoheptadecanoyl-sn-glycerol 3-phosphate (15-methyl-hexadecanoyl, iso-C17) + CoA | cytosol | 2.3.1.15 | ERR2221105.contigs.RAST.CDS.2012 and (ERR2221105.contigs.RAST.CDS.70 or ERR2221105.contigs.RAST.CDS.886) | -
isoheptadecanoyl-1-acylglycerol-3-phosphate O-acyltransferase | 1-isoheptadecanoyl-sn-glycerol 3-phosphate (15-methyl-hexadecanoyl, iso-C17) + fa11coa, Iso-C17:0 CoA Isoheptadecanoyl-CoA => CoA + 1,2-diisoheptadecanoyl-sn-glycerol 3-phosphate (15-methyl-hexadecanoyl, iso-C17) | cytosol | 2.3.1.51 | ERR2221105.contigs.RAST.CDS.3950 | -
isoheptadecanoyl-phosphatidate cytidylyltransferase | CTP + H+ + 1,2-diisoheptadecanoyl-sn-glycerol 3-phosphate (15-methyl-hexadecanoyl, iso-C17) => CDP-1,2-diisoheptadecanoylglycerol (15-methyl-hexadecanoyl, iso-C17) + Diphosphate | cytosol | 2.7.7.41 | ERR2221105.contigs.RAST.CDS.1888 | -
isoheptadecanoyl-CDPdiacylglycerolsn-glycerol-3-phosphate 3-phosphatidyltransferase | CDP-1,2-diisoheptadecanoylglycerol (15-methyl-hexadecanoyl, iso-C17) + Glycerol 3-phosphate => CMP + H+ + Phosphatidylglycerophosphate (15-methyl-hexadecanoyl, iso-C17) | cytosol | 2.7.8.5 | ERR2221105.contigs.RAST.CDS.893 or ERR2221105.contigs.RAST.CDS.2095 | -
isoheptadecanoyl-Phosphatidylglycerophosphate phosphohydrolase | H2O + Phosphatidylglycerophosphate (15-methyl-hexadecanoyl, iso-C17) => Phosphatidylglycerol (15-methyl-hexadecanoyl, iso-C17) + phosphate | cytosol | 3.1.3.27 | ERR2221105.contigs.RAST.CDS.333 | -
isoheptadecanoyl-CDPdiacylglycerol-serine O-phosphatidyltransferase | CDP-1,2-diisoheptadecanoylglycerol (15-methyl-hexadecanoyl, iso-C17) + L-serine => CMP + H+ + Phosphatidylserine (15-methyl-hexadecanoyl, iso-C17) | cytosol | 2.7.8.8 | - | -
isoheptadecanoyl-phosphatidylserine decarboxylase | H+ + Phosphatidylserine (15-methyl-hexadecanoyl, iso-C17) => CO2 + Phosphatidylethanolamine (15-methyl-hexadecanoyl, iso-C17) | cytosol | 4.1.1.65 | - | -
glycerol-3-phosphate cytidylyltransferase | CTP + Glycerol 3-phosphate + H+ => CDPglycerol + Diphosphate | cytosol | 2.7.7.39 | - | -
glycerol-3-phosphate dehydrogenase (NADP) | Glycerol 3-phosphate + NADP+ => Dihydroxyacetone phosphate + H+ + NADPH | cytosol | 1.1.1.94 | ERR2221105.contigs.RAST.CDS.69 | -
diacylglycerol kinase (n-C12:0) | 1,2-Diacyl-sn-glycerol (didodecanoyl, n-C12:0) + ATP => ADP + H+ + 1,2-didodecanoyl-sn-glycerol 3-phosphate | cytosol | 2.7.1.107 | ERR2221105.contigs.RAST.CDS.1728 | -
diacylglycerol kinase (n-C14:0) | 1,2-Diacyl-sn-glycerol (ditetradecanoyl, n-C14:0) + ATP => ADP + H+ + 1,2-ditetradecanoyl-sn-glycerol 3-phosphate | cytosol | 2.7.1.107 | ERR2221105.contigs.RAST.CDS.1728 | -
diacylglycerol kinase (n-C14:1) | 1,2-Diacyl-sn-glycerol (ditetradec-7-enoyl, n-C14:1) + ATP => ADP + H+ + 1,2-ditetradec-7-enoyl-sn-glycerol 3-phosphate | cytosol | 2.7.1.107 | ERR2221105.contigs.RAST.CDS.1728 | -
diacylglycerol kinase (n-C16:0) | 1,2-Diacyl-sn-glycerol (dihexadecanoyl, n-C16:0) + ATP => ADP + H+ + 1,2-dihexadecanoyl-sn-glycerol 3-phosphate | cytosol | 2.7.1.107 | ERR2221105.contigs.RAST.CDS.1728 | -
diacylglycerol kinase (n-C16:1) | 1,2-Diacyl-sn-glycerol (dihexadec-9-enoyl, n-C16:1) + ATP => ADP + H+ + 1,2-dihexadec-9-enoyl-sn-glycerol 3-phosphate | cytosol | 2.7.1.107 | ERR2221105.contigs.RAST.CDS.1728 | -
diacylglycerol kinase (n-C18:0) | 1,2-Diacyl-sn-glycerol (dioctadecanoyl, n-C18:0) + ATP => ADP + H+ + 1,2-dioctadecanoyl-sn-glycerol 3-phosphate | cytosol | 2.7.1.107 | ERR2221105.contigs.RAST.CDS.1728 | -
diacylglycerol kinase (n-C18:1) | 1,2-Diacyl-sn-glycerol (dioctadec-11-enoyl, n-C18:1) + ATP => ADP + H+ + 1,2-dioctadec-11-enoyl-sn-glycerol 3-phosphate | cytosol | 2.7.1.107 | ERR2221105.contigs.RAST.CDS.1728 | -
Glycerophosphodiester Phosphodiesterase (Glycerophosphocholine) | sn-Glycero-3-phosphocholine + H2O => Choline + Glycerol 3-phosphate + H+ | cytosol | 3.1.4.2, 3.1.4.46 | ERR2221105.contigs.RAST.CDS.960 | -
anteisoheptadecanoyl-Diacylglycerol kinase | 1,2-Dianteisoheptadecanoyl-sn-glycerol + ATP => ADP + H+ + 1,2-dianteisoheptadecanoyl-sn-glycerol 3-phosphate (14-methyl-hexadecanoyl, anteiso-C17) | cytosol | 2.7.1.107 | ERR2221105.contigs.RAST.CDS.1728 | -
anteisopentadecanoyl-Diacylglycerol kinase | 1,2-Dianteisopentadecanoyl-sn-glycerol + ATP => ADP + H+ + 1,2-dianteisopentadecanoyl-sn-glycerol 3-phosphate (12-methyl-tetradecanoyl, anteiso-C15) | cytosol | 2.7.1.107 | ERR2221105.contigs.RAST.CDS.1728 | -
isoheptadecanoyl-Diacylglycerol kinase | 1,2-Diisoheptadecanoyl-sn-glycerol + ATP => ADP + H+ + 1,2-diisoheptadecanoyl-sn-glycerol 3-phosphate (15-methyl-hexadecanoyl, iso-C17) | cytosol | 2.7.1.107 | ERR2221105.contigs.RAST.CDS.1728 | -
isohexadecanoyl-Diacylglycerol kinase | 1,2-Diisohexadecanoyl-sn-glycerol + ATP => ADP + H+ + 1,2-diisohexadecanoyl-sn-glycerol 3-phosphate (14-methyl-pentadecanoyl, iso-C16) | cytosol | 2.7.1.107 | ERR2221105.contigs.RAST.CDS.1728 | -
isopentadecanoyl-Diacylglycerol kinase | 1,2-Diisopentadecanoyl-sn-glycerol + ATP => ADP + H+ + 1,2-diisopentadecanoyl-sn-glycerol 3-phosphate (13-methyl-tetradecanoyl, iso-C15) | cytosol | 2.7.1.107 | ERR2221105.contigs.RAST.CDS.1728 | -
isotetradecanoyl-Diacylglycerol kinase | 1,2-Diisotetradecanoyl-sn-glycerol + ATP => ADP + H+ + 1,2-diisotetradecanoyl-sn-glycerol 3-phosphate (12-methyl-tridecanoyl, iso-C14) | cytosol | 2.7.1.107 | ERR2221105.contigs.RAST.CDS.1728 | -
Lysophospholipase L1 (2-acylglycerophosphoethanolamine, n-C12:0) | 1-Acyl-sn-glycero-3-phosphoethanolamine (n-C12:0) + H2O => laurate + sn-Glycero-3-phosphoethanolamine + H+ | cytosol | 3.1.1.5 | ERR2221105.contigs.RAST.CDS.1068 | -
Glycerophosphodiester phosphodiesterase (Glycerophosphoethanolamine) | sn-Glycero-3-phosphoethanolamine + H2O => Ethanolamine + Glycerol 3-phosphate + H+ | cytosol | 3.1.4.46 | ERR2221105.contigs.RAST.CDS.960 | -
Lysophospholipase L1 (2-acylglycerophosphoethanolamine, n-C14:0) | 1-Acyl-sn-glycero-3-phosphoethanolamine (n-C14:0) + H2O => sn-Glycero-3-phosphoethanolamine + H+ + tetradecanoate (n-C14:0) | cytosol | 3.1.1.5 | ERR2221105.contigs.RAST.CDS.1068 | -
Lysophospholipase L1 (2-acylglycerophosphoethanolamine, n-C14:1) | 1-Acyl-sn-glycero-3-phosphoethanolamine (n-C14:1) + H2O => sn-Glycero-3-phosphoethanolamine + H+ + tetradecenoate (n-C14:1) | cytosol | 3.1.1.5 | ERR2221105.contigs.RAST.CDS.1068 | -
Lysophospholipase L1 (2-acylglycerophosphoethanolamine, n-C16:0) | 1-Acyl-sn-glycero-3-phosphoethanolamine (n-C16:0) + H2O => sn-Glycero-3-phosphoethanolamine + H+ + Hexadecanoate (n-C16:0) | cytosol | 3.1.1.5 | ERR2221105.contigs.RAST.CDS.1068 | -
Lysophospholipase L1 (2-acylglycerophosphoethanolamine, n-C16:1) | 1-Acyl-sn-glycero-3-phosphoethanolamine (n-C16:1) + H2O => sn-Glycero-3-phosphoethanolamine + H+ + Hexadecenoate (n-C16:1) | cytosol | 3.1.1.5 | ERR2221105.contigs.RAST.CDS.1068 | -
Lysophospholipase L1 (2-acylglycerophosphoethanolamine, n-C18:0) | 1-Acyl-sn-glycero-3-phosphoethanolamine (n-C18:0) + H2O => sn-Glycero-3-phosphoethanolamine + H+ + octadecanoate (n-C18:0) | cytosol | 3.1.1.5 | ERR2221105.contigs.RAST.CDS.1068 | -
Lysophospholipase L1 (2-acylglycerophosphoethanolamine, n-C18:1) | 1-Acyl-sn-glycero-3-phosphoethanolamine (n-C18:1) + H2O => sn-Glycero-3-phosphoethanolamine + H+ + octadecenoate (n-C18:1) | cytosol | 3.1.1.5 | ERR2221105.contigs.RAST.CDS.1068 | -
Lysophospholipase L1 (2-acylglycerophosphoglycerol, n-C12:0) | 1-Acyl-sn-glycero-3-phosphoglycerol (n-C12:0) + H2O => laurate + Glycerophosphoglycerol + H+ | cytosol | 3.1.1.5 | ERR2221105.contigs.RAST.CDS.1068 | -
Glycerophosphodiester phosphodiesterase (Glycerophosphoglycerol) | Glycerophosphoglycerol + H2O => Glycerol 3-phosphate + Glycerol + H+ | cytosol | 3.1.4.46 | ERR2221105.contigs.RAST.CDS.960 | -
Lysophospholipase L1 (2-acylglycerophosphoglycerol, n-C14:0) | 1-Acyl-sn-glycero-3-phosphoglycerol (n-C14:0) + H2O => Glycerophosphoglycerol + H+ + tetradecanoate (n-C14:0) | cytosol | 3.1.1.5 | ERR2221105.contigs.RAST.CDS.1068 | -
Lysophospholipase L1 (2-acylglycerophosphoglycerol, n-C14:1) | 1-Acyl-sn-glycero-3-phosphoglycerol (n-C14:1) + H2O => Glycerophosphoglycerol + H+ + tetradecenoate (n-C14:1) | cytosol | 3.1.1.5 | ERR2221105.contigs.RAST.CDS.1068 | -
Lysophospholipase L1 (2-acylglycerophosphoglycerol, n-C16:0) | 1-Acyl-sn-glycero-3-phosphoglycerol (n-C16:0) + H2O => Glycerophosphoglycerol + H+ + Hexadecanoate (n-C16:0) | cytosol | 3.1.1.5 | ERR2221105.contigs.RAST.CDS.1068 | -
Lysophospholipase L1 (2-acylglycerophosphoglycerol, n-C16:1) | 1-Acyl-sn-glycero-3-phosphoglycerol (n-C16:1) + H2O => Glycerophosphoglycerol + H+ + Hexadecenoate (n-C16:1) | cytosol | 3.1.1.5 | ERR2221105.contigs.RAST.CDS.1068 | -
Lysophospholipase L1 (2-acylglycerophosphoglycerol, n-C18:0) | 1-Acyl-sn-glycero-3-phosphoglycerol (n-C18:0) + H2O => Glycerophosphoglycerol + H+ + octadecanoate (n-C18:0) | cytosol | 3.1.1.5 | ERR2221105.contigs.RAST.CDS.1068 | -
Lysophospholipase L1 (2-acylglycerophosphoglycerol, n-C18:1) | 1-Acyl-sn-glycero-3-phosphoglycerol (n-C18:1) + H2O => Glycerophosphoglycerol + H+ + octadecenoate (n-C18:1) | cytosol | 3.1.1.5 | ERR2221105.contigs.RAST.CDS.1068 | -
Lysophospholipase L2 (2-acylglycerophosphotidate, n-C12:0) | 2-dodecanoyl-sn-glycerol 3-phosphate + H2O => laurate + Glycerol 3-phosphate + 2 H+ | cytosol | 3.1.1.5 | ERR2221105.contigs.RAST.CDS.1068 | -
Lysophospholipase L2 (2-acylglycerophosphotidate, n-C14:0) | 2-tetradecanoyl-sn-glycerol 3-phosphate + H2O => Glycerol 3-phosphate + 2 H+ + tetradecanoate (n-C14:0) | cytosol | 3.1.1.5 | ERR2221105.contigs.RAST.CDS.1068 | -
Lysophospholipase L2 (2-acylglycerophosphotidate, n-C14:1) | 2-tetradec-7-enoyl-sn-glycerol 3-phosphate + H2O => Glycerol 3-phosphate + 2 H+ + tetradecenoate (n-C14:1) | cytosol | 3.1.1.5 | ERR2221105.contigs.RAST.CDS.1068 | -
Lysophospholipase L2 (2-acylglycerophosphotidate, n-C16:0) | 2-hexadecanoyl-sn-glycerol 3-phosphate + H2O => Glycerol 3-phosphate + 2 H+ + Hexadecanoate (n-C16:0) | cytosol | 3.1.1.5 | ERR2221105.contigs.RAST.CDS.1068 | -
Lysophospholipase L2 (2-acylglycerophosphotidate, n-C16:1) | 2-hexadec-9-enoyl-sn-glycerol 3-phosphate + H2O => Glycerol 3-phosphate + 2 H+ + Hexadecenoate (n-C16:1) | cytosol | 3.1.1.5 | ERR2221105.contigs.RAST.CDS.1068 | -
Lysophospholipase L2 (2-acylglycerophosphotidate, n-C18:0) | 2-octadecanoyl-sn-glycerol 3-phosphate + H2O => Glycerol 3-phosphate + 2 H+ + octadecanoate (n-C18:0) | cytosol | 3.1.1.5 | ERR2221105.contigs.RAST.CDS.1068 | -
Lysophospholipase L2 (2-acylglycerophosphotidate, n-C18:1) | 2-octadec-11-enoyl-sn-glycerol 3-phosphate + H2O => Glycerol 3-phosphate + 2 H+ + octadecenoate (n-C18:1) | cytosol | 3.1.1.5 | ERR2221105.contigs.RAST.CDS.1068 | -
Lysophospholipase L2 (2-acylglycerophosphoethanolamine, n-C12:0) | 2-Acyl-sn-glycero-3-phosphoethanolamine (n-C12:0) + H2O => laurate + sn-Glycero-3-phosphoethanolamine + H+ | cytosol | 3.1.1.5 | ERR2221105.contigs.RAST.CDS.1068 | -
Lysophospholipase L2 (2-acylglycerophosphoethanolamine, n-C14:0) | 2-Acyl-sn-glycero-3-phosphoethanolamine (n-C14:0) + H2O => sn-Glycero-3-phosphoethanolamine + H+ + tetradecanoate (n-C14:0) | cytosol | 3.1.1.5 | ERR2221105.contigs.RAST.CDS.1068 | -
Lysophospholipase L2 (2-acylglycerophosphoethanolamine, n-C14:1) | 2-Acyl-sn-glycero-3-phosphoethanolamine (n-C14:1) + H2O => sn-Glycero-3-phosphoethanolamine + H+ + tetradecenoate (n-C14:1) | cytosol | 3.1.1.5 | ERR2221105.contigs.RAST.CDS.1068 | -
Lysophospholipase L2 (2-acylglycerophosphoethanolamine, n-C16:0) | 2-Acyl-sn-glycero-3-phosphoethanolamine (n-C16:0) + H2O => sn-Glycero-3-phosphoethanolamine + H+ + Hexadecanoate (n-C16:0) | cytosol | 3.1.1.5 | ERR2221105.contigs.RAST.CDS.1068 | -
Lysophospholipase L2 (2-acylglycerophosphoethanolamine, n-C16:1) | 2-Acyl-sn-glycero-3-phosphoethanolamine (n-C16:1) + H2O => sn-Glycero-3-phosphoethanolamine + H+ + Hexadecenoate (n-C16:1) | cytosol | 3.1.1.5 | ERR2221105.contigs.RAST.CDS.1068 | -
Lysophospholipase L2 (2-acylglycerophosphoethanolamine, n-C18:0) | 2-Acyl-sn-glycero-3-phosphoethanolamine (n-C18:0) + H2O => sn-Glycero-3-phosphoethanolamine + H+ + octadecanoate (n-C18:0) | cytosol | 3.1.1.5 | ERR2221105.contigs.RAST.CDS.1068 | -
Lysophospholipase L2 (2-acylglycerophosphoethanolamine, n-C18:1) | 2-Acyl-sn-glycero-3-phosphoethanolamine (n-C18:1) + H2O => sn-Glycero-3-phosphoethanolamine + H+ + octadecenoate (n-C18:1) | cytosol | 3.1.1.5 | ERR2221105.contigs.RAST.CDS.1068 | -
Lysophospholipase L2 (2-acylglycerophosphoglycerol, n-C12:0) | 2-Acyl-sn-glycero-3-phosphoglycerol (n-C12:0) + H2O => laurate + Glycerophosphoglycerol + H+ | cytosol | 3.1.1.5 | ERR2221105.contigs.RAST.CDS.1068 | -
Lysophospholipase L2 (2-acylglycerophosphoglycerol, n-C14:0) | 2-Acyl-sn-glycero-3-phosphoglycerol (n-C14:0) + H2O => Glycerophosphoglycerol + H+ + tetradecanoate (n-C14:0) | cytosol | 3.1.1.5 | ERR2221105.contigs.RAST.CDS.1068 | -
Lysophospholipase L2 (2-acylglycerophosphoglycerol, n-C14:1) | 2-Acyl-sn-glycero-3-phosphoglycerol (n-C14:1) + H2O => Glycerophosphoglycerol + H+ + tetradecenoate (n-C14:1) | cytosol | 3.1.1.5 | ERR2221105.contigs.RAST.CDS.1068 | -
Lysophospholipase L2 (2-acylglycerophosphoglycerol, n-C16:0) | 2-Acyl-sn-glycero-3-phosphoglycerol (n-C16:0) + H2O => Glycerophosphoglycerol + H+ + Hexadecanoate (n-C16:0) | cytosol | 3.1.1.5 | ERR2221105.contigs.RAST.CDS.1068 | -
Lysophospholipase L2 (2-acylglycerophosphoglycerol, n-C16:1) | 2-Acyl-sn-glycero-3-phosphoglycerol (n-C16:1) + H2O => Glycerophosphoglycerol + H+ + Hexadecenoate (n-C16:1) | cytosol | 3.1.1.5 | ERR2221105.contigs.RAST.CDS.1068 | -
Lysophospholipase L2 (2-acylglycerophosphoglycerol, n-C18:0) | 2-Acyl-sn-glycero-3-phosphoglycerol (n-C18:0) + H2O => Glycerophosphoglycerol + H+ + octadecanoate (n-C18:0) | cytosol | 3.1.1.5 | ERR2221105.contigs.RAST.CDS.1068 | -
Lysophospholipase L2 (2-acylglycerophosphoglycerol, n-C18:1) | 2-Acyl-sn-glycero-3-phosphoglycerol (n-C18:1) + H2O => Glycerophosphoglycerol + H+ + octadecenoate (n-C18:1) | cytosol | 3.1.1.5 | ERR2221105.contigs.RAST.CDS.1068 | -

Subsystem: Glycerophospholipid metabolism